One subsystem of cokagem C.okamuranus carotenoid curated, a genome-scale metabolic model of Cladosiphon okamuranus: 3 reactions and 11 genes.

reaction | equation | compartment | EC | gene rule | PMID
5'-nucleotidase | H2O + GMP → phosphate + guanosine | cytosol | - | (g16594.t1) or (g8068.t1) or (g7123.t1) or (g15565.t1) or (g8392.t1) or (g3955.t1) or (g17078.t1) | -
purine nucleosidase | xanthosine + H2O → D-ribofuranose + xanthine | cytosol | - | g11072.t1 | -
xanthine:NAD+ oxidoreductase | NAD+ + H2O + xanthine ⇌ NADH + urate + H+ | cytosol | - | (g7301.t1) or (g7288.t1) or (g7300.t1) | -

Genes: g16594.t1, g8068.t1, g7123.t1, g15565.t1, g8392.t1, g3955.t1, g17078.t1, g11072.t1, g7301.t1, g7288.t1, g7300.t1

Subsystem: guanosine nucleotides degradation I